Platelet calcium homeostasis

Organism: Xenopus tropicalis
Source: Reactome R-XTR-418360

Inferred computationally, by protein orthology, from the curated human pathway; names of forms and residue numbers follow that pathway's proteins.

References, PMID: 19422456, 18308196

Parent pathway: Platelet homeostasis
Contains the pathways:
- Reduction of cytosolic Ca++ levels
- Elevation of cytosolic Ca2+ levels

Participating genes (sub-pathways included) (18): atp2a1, atp2a3, atp2b1, atp2b2, atp2b3, itpr1, itpr2, itpr3, p2rx1, p2rx4, p2rx5, p2rx7, slc8a1, slc8a2, slc8a3, sri, trpc3, trpc6